Phenylpropanoid biosynthesis in Monosiga brevicollis MX1
Subsystem of Path2Models BMID000000140887, a genome-scale metabolic model of Monosiga brevicollis MX1. It holds 4 reactions and 3 genes.
The model assigns no subsystems; reactions are grouped by the KEGG pathway of their KEGG reaction, so a group may be only a fragment of its pathway. Arrows are two-way because the pipeline did not curate directions.

reaction | equation | compartment | EC | gene rule | PMID
Donor:hydrogen-peroxide oxidoreductase | 4-hydroxycinnamyl alcohol ⇌ p-hydroxyphenyl lignin | intracellular | 1.11.1.21, 1.11.1.7 | MONBRDRAFT_17605 | -
Donor:hydrogen-peroxide oxidoreductase | coniferol ⇌ guaiacyl lignin | intracellular | 1.11.1.21, 1.11.1.7 | MONBRDRAFT_17605 | -
Donor:hydrogen-peroxide oxidoreductase | sinapyl alcohol ⇌ syringal lignin | intracellular | 1.11.1.21, 1.11.1.7 | MONBRDRAFT_17605 | -
beta-D-Glucosyl-2-coumarinate glucohydrolase | H2O + cis-beta-D-glucosyl-2-hydroxycinnamate ⇌ cis-2-coumarate + D-glucopyranose | intracellular | 3.2.1.21 | MONBRDRAFT_25926 or MONBRDRAFT_32335 | -